Tricarboxylic acid cycle in Massilia oculi

Class: Carbohydrate metabolism. Proteins placed by automatic annotation (unreviewed entries).

Sub-pathway: succinate from succinyl-CoA (ligase route)
Step 1 of 1: succinate--CoA ligase (ADP-forming) (EC 6.2.1.5); succinate--CoA ligase (GDP-forming) (EC 6.2.1.4). Genes: sucC (DIR46_16095, A0A2S2DK91), sucD (DIR46_16100, A0A2S2DLR6)
  succinate + ATP + CoA = succinyl-CoA + ADP + phosphate [RHEA:17661]
  GTP + succinate + CoA = succinyl-CoA + GDP + phosphate [RHEA:22120]

Sub-pathway: fumarate from succinate (eukaryal route)
Step 1 of 1: succinate dehydrogenase (EC 1.3.5.1). Genes: DIR46_20725 (A0A2S2DMS7)
  a quinone + succinate = fumarate + a quinol [RHEA:40523]

Sub-pathway: (S)-malate from fumarate
Step 1 of 1: fumarate hydratase (EC 4.2.1.2). Genes: fumC (DIR46_06295, A0A2S2DFF8)
  (S)-malate = fumarate + H2O [RHEA:12460]

Sub-pathway: oxaloacetate from (S)-malate (quinone route)
Step 1 of 1: malate dehydrogenase (quinone) (EC 1.1.5.4). Genes: mqo (DIR46_13765, A0A2S2DJ41)
  (S)-malate + a quinone = a quinol + oxaloacetate [RHEA:46012]

Sub-pathway: isocitrate from oxaloacetate
Step 1 of 2: citrate synthase (unknown stereospecificity) (EC 2.3.3.16); citrate (Si)-synthase (EC 2.3.3.1). Genes: gltA (DIR46_20740, A0A2S2DMT6)
  oxaloacetate + acetyl-CoA + H2O = citrate + CoA + H(+) [RHEA:16845]
Step 1 of 2: citrate synthase (unknown stereospecificity) (EC 2.3.3.16); citrate (Si)-synthase (EC 2.3.3.1); 2-methylcitrate synthase (EC 2.3.3.5). Genes: DIR46_05405 (A0A2S2DFQ7)
  oxaloacetate + acetyl-CoA + H2O = citrate + CoA + H(+) [RHEA:16845]
  propanoyl-CoA + oxaloacetate + H2O = (2S,3S)-2-methylcitrate + CoA + H(+) [RHEA:23780]
Step 2 of 2: aconitate hydratase (EC 4.2.1.3); 2-methylisocitrate dehydratase (EC 4.2.1.99). Genes: acnA (DIR46_20690, A0A2S2DML5)
  citrate = D-threo-isocitrate [RHEA:10336]
  (2S,3R)-3-hydroxybutane-1,2,3-tricarboxylate = 2-methyl-cis-aconitate + H2O [RHEA:17941]

Not placed at a step:
Other members. Genes: sdhD (DIR46_20720, A0A2S2DMR4)
